Organism: Rattus norvegicus (translated from human by orthology)

Regulation collected from pathway and interaction resources:
- A0A0G2JSI8 induces transcription of [this gene product] [DoRothEA-A, DoRothEA-reviews, HTRIdb, DoRothEA confidence A; PMID 20610535]
- E2f4 regulates transcription of [this gene product] [HTRIdb; PMID 17531812]
- Sp1 (Transcription factor Sp1) induces transcription of [this gene product] [ExTRI, TRRUST, DoRothEA confidence D; PMID 21549806]

Target: Hsd17b11
Identifier: Q6AYS8
Protein name: Estradiol 17-beta-dehydrogenase 11